MapMan bin: Photosynthesis > photophosphorylation > photosystem II > assembly > regulatory protein (Psb27)
Species: Schrenkiella parvula
Database: MapMan bin assignment (PLAZA 5.0)
Identifier: 1.1.1.3.8
Parent bin: Photosynthesis > photophosphorylation > photosystem II > assembly

Genes assigned to this bin (1):
- Sp1g02510
